EMBL GEMs Nitrosospira briensis C 128: Folate Metabolism
Organism: Nitrosospira briensis C 128
11 reactions and 8 genes.
The model file names no subsystems; reactions are grouped by the subsystem or pathway that their identifiers have in BiGG, VMH, KEGG or MetaCyc, so a group may be only a fragment of its pathway.

1. Glycolaldehyde dehydrogenase (GCALDD), EC 1.2.1.21
   Glycolaldehyde + H2O + Nicotinamide adenine dinucleotide → Glycolate + 2 H+ + Nicotinamide adenine dinucleotide - reduced  (cytosol)
   Genes: WP_025039568.1

2. 2-amino-4-hydroxy-6-hydroxymethyldihydropteridine diphosphokinase (HPPK)
   ATP + 2 Amino 4 hydroxy 6 hydroxymethyl 7 8 dihydropteridine → AMP + H+ + 2 Amino 4 hydroxy 6 hydroxymethyl 7 8 dihydropteridine diphosphate  (cytosol)
   Genes: WP_025040734.1

3. Dihydropteroate synthase (FOLD3), EC 2.5.1.15
   4-Aminobenzoate + 2 Amino 4 hydroxy 6 hydroxymethyl 7 8 dihydropteridine diphosphate → Dihydropteroate + Diphosphate  (cytosol)
   Genes: WP_051536612.1

4. Methylenetetrahydrofolate dehydrogenase (NADP) (MTHFD), EC 1.5.1.5
   5,10-Methylenetetrahydrofolate + Nicotinamide adenine dinucleotide phosphate ⇌ 5,10-Methenyltetrahydrofolate + Nicotinamide adenine dinucleotide phosphate - reduced  (cytosol)
   Genes: WP_025041276.1

5. Methenyltetrahydrofolate cyclohydrolase (MTHFC), EC 3.5.4.9
   H2O + 5,10-Methenyltetrahydrofolate ⇌ 10-Formyltetrahydrofolate + H+  (cytosol)
   Genes: WP_025041276.1

6. Tetrahydrofolate aminomethyltransferase (THFAT), EC 2.1.2.10
   H2O + 5,10-Methenyltetrahydrofolate → 5-Formyltetrahydrofolate + H+  (cytosol)
   Genes: WP_025041501.1

7. 5 formethyltetrahydrofolate cyclo ligase (FTHFCL), EC 6.3.3.2
   5-Formyltetrahydrofolate + ATP → ADP + 5,10-Methenyltetrahydrofolate + Phosphate  (cytosol)
   Genes: WP_025041445.1

8. Methylenetetrahydrofolate dehydrogenase  NAD (MTHFD2i), EC 1.5.1.15
   5,10-Methylenetetrahydrofolate + Nicotinamide adenine dinucleotide → 5,10-Methenyltetrahydrofolate + Nicotinamide adenine dinucleotide - reduced  (cytosol)
   Genes: WP_025041276.1

9. 5 10 methylenetetrahydrofolatereductase  NADPH (MTHFR3), EC 1.5.1.20
   2 H+ + 5,10-Methylenetetrahydrofolate + Nicotinamide adenine dinucleotide phosphate - reduced → 5-Methyltetrahydrofolate + Nicotinamide adenine dinucleotide phosphate  (cytosol)
   Genes: WP_025041316.1

10. Dihydrofolate reductase (DHFOR2)
   7,8-Dihydrofolate + Nicotinamide adenine dinucleotide phosphate ⇌ Nicotinamide adenine dinucleotide phosphate - reduced + Folate  (cytosol)
   Genes: WP_025041639.1

11. Folate reductase (FOLR2), EC 1.5.1.3
   Nicotinamide adenine dinucleotide phosphate - reduced + Folate → 7,8-Dihydrofolate + Nicotinamide adenine dinucleotide phosphate  (cytosol)
   Genes: WP_025041639.1